Path2Models BMID000000140319: Ascorbate and aldarate metabolism
Organism: Plasmodium falciparum (isolate 3D7)
4 reactions.
The model assigns no subsystems; reactions are grouped by the KEGG pathway of their KEGG reaction, so a group may be only a fragment of its pathway. Arrows are two-way because the pipeline did not curate directions.

- GDP-beta-L-galactose ⇌ GDP-L-gulose in the intracellular. R07673 (EC 5.1.3.-), no gene assigned.
- GDP-alpha-D-mannose ⇌ GDP-L-gulose in the intracellular. R07672 (EC 5.1.3.-, 5.1.3.18), no gene assigned.
- H2O + UDP-D-glucose(2-) + 2 NAD(+) ⇌ 3 H(+) + 2 NADH(2-) + UDP-alpha-D-glucuronate(3-) in the intracellular. UDP-glucose:NAD+ 6-oxidoreductase (EC 1.1.1.22), no gene assigned.
- H(+) + NADH(2-) + L-galactono-1,4-lactone ⇌ L-galactopyranose + NAD(+) in the intracellular. L-galactose:NAD+ 1-oxidoreductase (EC 1.1.1.122, 1.1.1.316), no gene assigned.